L-tryptophan biosynthesis in Megasphaera cerevisiae DSM 20462

Class: Amino-acid biosynthesis. Proteins placed by automatic annotation (unreviewed entries).

Sub-pathway: L-tryptophan from chorismate
Step 1 of 5: anthranilate synthase (EC 4.1.3.27). Genes: trpE (AB840_03515, A0A0J6WXD8)
  chorismate + L-glutamine = anthranilate + pyruvate + L-glutamate + H(+) [RHEA:21732]
Step 2 of 5: anthranilate phosphoribosyltransferase (EC 2.4.2.18). Genes: trpD (AB840_13000, A0A0J6WUV0), trpD (AB840_03505, A0A0J6WZH3)
  N-(5-phospho-beta-D-ribosyl)anthranilate + diphosphate = 5-phospho-alpha-D-ribose 1-diphosphate + anthranilate [RHEA:11768]
Step 3 of 5: phosphoribosylanthranilate isomerase (EC 5.3.1.24). Genes: trpF (AB840_03495, A0A0J6WUR3)
  N-(5-phospho-beta-D-ribosyl)anthranilate = 1-(2-carboxyphenylamino)-1-deoxy-D-ribulose 5-phosphate [RHEA:21540]
Step 4 of 5: indole-3-glycerol-phosphate synthase (EC 4.1.1.48). Genes: trpC (AB840_03500, A0A0J6ZQP6)
  1-(2-carboxyphenylamino)-1-deoxy-D-ribulose 5-phosphate + H(+) = (1S,2R)-1-C-(indol-3-yl)glycerol 3-phosphate + CO2 + H2O [RHEA:23476]
Step 5 of 5: tryptophan synthase (EC 4.2.1.20). Genes: trpB (AB840_03490, A0A0J6WXD4), trpA (AB840_03485, A0A0J6WYE9)
  (1S,2R)-1-C-(indol-3-yl)glycerol 3-phosphate + L-serine = D-glyceraldehyde 3-phosphate + L-tryptophan + H2O [RHEA:10532]
